AGORA2 Bacillus pumilus SAFR 032: Vitamin A metabolism
Organism: Bacillus pumilus SAFR 032
4 reactions and 9 genes.

1. Retinol Dehydrogenase (All-Trans) (RDH1), EC 1.1.1.1, 1.1.1.105
   NAD+ + All-trans-Retinol <-> H+ + NADH + All-trans-Retinal  (cytosol)
   Genes: BPUM_RS13720 or BPUM_RS14855 or BPUM_RS08645 or BPUM_RS11720 or BPUM_RS01225 or BPUM_RS14855 or BPUM_RS05865 or BPUM_RS11720 or BPUM_RS02515

2. Retinol Isomerase (11-Cis) (RETI1), EC 5.2.1.7
   All-trans-Retinol <-> 11-cis-retinol  (cytosol)
   Genes: tpiA

3. Long-Chain-Alcohol O-Fatty-Acyltransferase (HMR_6671), EC 2.3.1.75, 2.3.1.76, 2.3.1.135
   Palmitoyl-CoA (n-C16:0CoA) + 11-cis-retinol <-> 11-Cis-Retinyl-Palmitate + CoA  (cytosol)
   Genes: pta or pta

4. Acyl-CoA:retinol O-acyltransferase (RTNLAT)
   Acyl coenzyme A + All-trans-Retinol <-> Retinyl Ester + CoA + H+  (cytosol)
   Genes: pta or pta